Lysine biosynthesis in Alteromonas macleodii ATCC 27126

Genome GCF_000172635.2 (Gammaproteobacteria); 11 of 12 orthologous groups present.

- MetL1, Aspartate kinase (COG0527; EC 2.7.2.4): MASE_RS03120 (WP_014948303.1, 449 aa), MASE_RS14490 (WP_014950487.1, 821 aa)
- Asd, Aspartate-semialdehyde dehydrogenase (COG0136; EC 1.2.1.11): MASE_RS06110 (WP_014948878.1, 374 aa), MASE_RS11655 (WP_014949948.1, 338 aa)
- DapA, 4-hydroxy-tetrahydrodipicolinate synthase (COG0329; EC 4.3.3.7): MASE_RS00820 (WP_014947863.1, 315 aa), MASE_RS10200 (WP_014949660.1, 294 aa)
- DapB, 4-hydroxy-tetrahydrodipicolinate reductase (COG0289; EC 1.17.1.8): MASE_RS06645 (WP_014948978.1, 267 aa)
- DapD, Tetrahydrodipicolinate N-succinyltransferase (COG2171; EC 2.3.1.117): MASE_RS04380 (WP_014948549.1, 274 aa)
- AbgB, N-acetyldiaminopimelate deacetylase (COG1473; EC 3.5.1.47): MASE_RS02045 (WP_014948095.1, 432 aa)
- DapF, Diaminopimelate epimerase (COG0253; EC 5.1.1.7): MASE_RS00755 (WP_014947850.1, 276 aa)
- LysA, Diaminopimelate decarboxylase (COG0019; EC 4.1.1.20): MASE_RS00760 (WP_014947851.1, 416 aa), MASE_RS14630 (WP_041693832.1, 376 aa)
- ARO8, 2-aminoadipate aminotransferase (COG1167; EC 2.6.1.39): MASE_RS02570 (WP_014948195.1, 465 aa), MASE_RS10915 (WP_014949800.1, 475 aa)
- LysX, LysW-2-aminoadipate ligase (COG0189; EC 6.3.2.43): MASE_RS00670 (WP_014947834.1, 290 aa), MASE_RS06220 (WP_014948900.1, 495 aa), MASE_RS14345 (WP_014950459.1, 317 aa), MASE_RS16310 (WP_014950820.1, 301 aa), MASE_RS17140 (WP_014950965.1, 333 aa)
- Saccharopine reductase, EC 1.5.1.10 (COG1748): MASE_RS14625 (WP_014950514.1, 400 aa)
Not found in this genome: Lys2b (COG3320)
